N-acetylmuramate degradation in Posidoniimonas corsicana

Class: Amino-sugar metabolism. Proteins placed by automatic annotation (unreviewed entries).

Member: N-acetylmuramic acid 6-phosphate etherase (EC 4.2.1.126). Genes: murQ (KOR34_23680, A0A5C5VFG4)
  N-acetyl-D-muramate 6-phosphate + H2O = N-acetyl-D-glucosamine 6-phosphate + (R)-lactate [RHEA:26410]
